DNA replication in Flagellimonas allohymeniacidonis

Class: Genetic information processing. Proteins placed by automatic annotation (unreviewed entries).

Member: ribonucleoside-diphosphate reductase (EC 1.17.4.1). Genes: EW142_12030 (A0A4Q8QCI6)
  a 2'-deoxyribonucleoside 5'-diphosphate + [thioredoxin]-disulfide + H2O = a ribonucleoside 5'-diphosphate + [thioredoxin]-dithiol [RHEA:23252]
Other members. Genes: EW142_12035 (A0A4Q8QAQ4)
